A KEGG organism pathway
Organism: Streptococcus ferus (Prokaryotes > Bacteria > Bacilli > Streptococcus)
The steps and any description are KEGG's general ones. This genome's genes are matched to them by orthology.

[Reactions]
- 2-Phosphoglycolate => Glycolate. 2-Phosphoglycolate + H2O <=> Glycolate + Orthophosphate (R01334, EC 3.1.3.18). Catalysed by phosphoglycolate phosphatase: NCTC12278_01234.
- Glycine => L-Serine. 5,10-Methylenetetrahydrofolate + Glycine + H2O <=> Tetrahydrofolate + L-Serine (R00945, EC 2.1.2.1). Catalysed by glycine hydroxymethyltransferase: glyA (NCTC12278_00957).
- Glycine => Ammonia. Glycine + Tetrahydrofolate + NAD+ <=> 5,10-Methylenetetrahydrofolate + Ammonia + CO2 + NADH + H+ (R01221, EC 1.4.1.27). Catalysed by dihydrolipoyl dehydrogenase: NCTC12278_00182.
- Acetyl-CoA + Oxaloacetate <=> Citrate. Citrate + CoA <=> Acetyl-CoA + H2O + Oxaloacetate (R00351, EC 2.3.3.1, 2.3.3.5). Catalysed by citrate synthase: citZ (NCTC12278_00592).
- Citrate <=> cis-Aconitate. Citrate <=> cis-Aconitate + H2O (R01325, EC 4.2.1.3). Catalysed by aconitate hydratase: acnA (NCTC12278_00591).
- cis-Aconitate <=> Isocitrate. Isocitrate <=> cis-Aconitate + H2O (R01900, EC 4.2.1.3). Catalysed by aconitate hydratase: acnA.
- L-Glutamate => L-Glutamine. ATP + L-Glutamate + Ammonia <=> ADP + Orthophosphate + L-Glutamine (R00253, EC 6.3.1.2). Catalysed by glutamine synthetase: glnA (NCTC12278_01677).
- D-Glycerate => 2-Phospho-D-glycerate. D-Glycerate + ATP <=> 2-Phospho-D-glycerate + ADP (R08572, EC 2.7.1.165). Catalysed by glycerate 2-kinase: glxK (NCTC12278_01233).

Name of this pathway: Glyoxylate and dicarboxylate metabolism - Streptococcus ferus
KEGG pathway sfer00630
Class: Metabolism > Carbohydrate metabolism
